Oxidative Phosphorylation in Lactobacillus aquaticus DSM 21051
Subsystem of EMBL GEMs Lactobacillus aquaticus DSM 21051, a genome-scale metabolic model of Lactobacillus aquaticus DSM 21051. It holds 10 reactions and 10 genes.
The model file names no subsystems; reactions are grouped by the subsystem or pathway that their identifiers have in BiGG, VMH, KEGG or MetaCyc, so a group may be only a fragment of its pathway.

reaction | equation | compartment | EC | gene rule | PMID
CA2abc: Calcium transport via ABC system | ATP [cytosol] + H2O [cytosol] + Calcium [extracellular space] → ADP [cytosol] + Calcium [cytosol] + H+ [cytosol] + Phosphate [cytosol] | several | 3.6.3.8 | WP_057875152.1 | -
G3PD5: Glycerol-3-phosphate dehydrogenase (ubiquinone-8) | Glycerol 3-phosphate + Ubiquinone-8 → Dihydroxyacetone phosphate + Ubiquinol-8 | cytosol | - | WP_057875144.1 | -
G3PD6: Glycerol-3-phosphate dehydrogenase (menaquinone-8) | Glycerol 3-phosphate + Menaquinone 8 → Dihydroxyacetone phosphate + Menaquinol 8 | cytosol | - | WP_057875144.1 | -
G3PD7: Glycerol-3-phosphate dehydrogenase (demethylmenaquinone-8) | 2-Demethylmenaquinone 8 + Glycerol 3-phosphate → 2-Demethylmenaquinol 8 + Dihydroxyacetone phosphate | cytosol | 1.1.99.5 | WP_057875144.1 | -
GLCDpp: Glucose dehydrogenase (ubiquinone-8 as acceptor) (periplasm) | Ubiquinone-8 [cytosol] + D-Glucose [periplasm] + H2O [periplasm] → Ubiquinol-8 [cytosol] + D-Gluconate [periplasm] + H+ [periplasm] | several | - | WP_083488390.1 | -
NADPHQR2: NADPH Quinone Reductase (Ubiquinone-8) | H+ + Nicotinamide adenine dinucleotide phosphate - reduced + Ubiquinone-8 → Nicotinamide adenine dinucleotide phosphate + Ubiquinol-8 | cytosol | - | WP_057875264.1 | -
POX: Pyruvate oxidase | H2O + Pyruvate + Ubiquinone-8 → Acetate + CO2 + Ubiquinol-8 | cytosol | - | WP_057876591.1 | -
QRr | H+ + Nicotinamide adenine dinucleotide phosphate - reduced + Ubiquinone → Nicotinamide adenine dinucleotide phosphate + Ubiquinol | cytosol | - | WP_057876126.1 | -
TRDR: Thioredoxin reductase (NADPH) | H+ + Nicotinamide adenine dinucleotide phosphate - reduced + Oxidized thioredoxin → Nicotinamide adenine dinucleotide phosphate + Reduced thioredoxin | cytosol | 1.8.1.9 | WP_057876182.1 or WP_057876238.1 or WP_057876320.1 or WP_057876448.1 | -
TSULDHpp3: Thiosulfate Dehydrogenase ubiquinone 8  periplasm | Ubiquinol-8 [cytosol] + 2 H+ [periplasm] + Thiosulfate [periplasm] → 2 H+ [cytosol] + Ubiquinone-8 [cytosol] + Hydrogen sulfide [periplasm] + Sulfite [periplasm] | several | - | - | -